Thiamine metabolism - Thermodesulfobium narugense
KEGG pathway tnr00730
Organism: Thermodesulfobium narugense (Prokaryotes > Bacteria > Thermodesulfobiota > Thermodesulfobium)
Projected from a reference pathway through KEGG orthologs, so not all of it need apply to this organism.
Only part of this genome's gene assignments is listed here.
Class: Metabolism > Metabolism of cofactors and vitamins

[Thiamine biosynthesis, archaea, AIR (+ NAD+) => TMP/TPP (module M00896, partly present)]
1) Glycine + NAD+ => ADP-5-ethyl-4-methylthiazole-2-carboxylate. NAD+ + Glycine + Hydrogen sulfide <=> Nicotinamide + ADP-5-ethyl-4-methylthiazole-2-carboxylate + 3 H2O (R12026, EC 2.4.2.59). Catalysed by sulfide-dependent adenosine diphosphate thiazole synthase: Thena_0778.
2) ADP-5-ethyl-4-methylthiazole-2-carboxylate => 2-(2-Carboxy-4-methylthiazol-5-yl)ethyl phosphate. Reaction R10711.
3) New starting compound: Aminoimidazole ribotide => 4-Amino-2-methyl-5-(phosphooxymethyl)pyrimidine. Aminoimidazole ribotide + S-Adenosyl-L-methionine <=> 4-Amino-2-methyl-5-(phosphooxymethyl)pyrimidine + 5'-Deoxyadenosine + L-Methionine + Formate + CO (R03472, EC 4.1.99.17). Catalysed by phosphomethylpyrimidine synthase: Thena_0497.
4) 4-Amino-2-methyl-5-(phosphooxymethyl)pyrimidine => 4-Amino-5-hydroxymethyl-2-methylpyrimidine diphosphate. Reaction R04509.
5) 4-Amino-5-hydroxymethyl-2-methylpyrimidine diphosphate + 2-(2-Carboxy-4-methylthiazol-5-yl)ethyl phosphate => Thiamin monophosphate. 4-Amino-5-hydroxymethyl-2-methylpyrimidine diphosphate + 2-(2-Carboxy-4-methylthiazol-5-yl)ethyl phosphate <=> Thiamin monophosphate + Diphosphate + CO2 (R10712, EC 2.5.1.3). Catalysed by thiamine-phosphate pyrophosphorylase: Thena_0496.
6) Thiamin monophosphate => Thiamin diphosphate. ATP + Thiamin monophosphate <=> ADP + Thiamin diphosphate (R00617, EC 2.7.4.16). Catalysed by thiamine-monophosphate kinase: Thena_0498.

[Thiamine salvage pathway, HMP/HET => TMP (module M00899, partly present)]
1) 5-(2-Hydroxyethyl)-4-methylthiazole => 4-Methyl-5-(2-phosphooxyethyl)thiazole. ATP + 5-(2-Hydroxyethyl)-4-methylthiazole <=> ADP + 4-Methyl-5-(2-phosphooxyethyl)thiazole (R04448, EC 2.7.1.50). Catalysed by hydroxyethylthiazole kinase: Thena_1806.
2) New starting compound: 4-Amino-5-hydroxymethyl-2-methylpyrimidine => 4-Amino-2-methyl-5-(phosphooxymethyl)pyrimidine. Reaction R03471.
3) 4-Amino-2-methyl-5-(phosphooxymethyl)pyrimidine => 4-Amino-5-hydroxymethyl-2-methylpyrimidine diphosphate. Reaction R04509.
4) 4-Amino-5-hydroxymethyl-2-methylpyrimidine diphosphate + 4-Methyl-5-(2-phosphooxyethyl)thiazole => Thiamin monophosphate. 4-Amino-5-hydroxymethyl-2-methylpyrimidine diphosphate + 4-Methyl-5-(2-phosphooxyethyl)thiazole <=> Diphosphate + Thiamin monophosphate (R03223, EC 2.5.1.3). Catalysed by thiamine-phosphate pyrophosphorylase: Thena_0496.

[Further reactions]
  Thiamin monophosphate => Thiamine. Thiamin monophosphate + H2O <=> Thiamine + Orthophosphate (R02135, EC 3.1.3.1). Catalysed by alkaline phosphatase: Thena_1259.
  Thiamin diphosphate => Thiamin triphosphate. Thiamin diphosphate + ADP <=> Thiamin triphosphate + AMP (R11319, EC 2.7.4.3). Catalysed by adenylate kinase: Thena_1602.
  D-Glyceraldehyde 3-phosphate + Pyruvate => 1-Deoxy-D-xylulose 5-phosphate. Pyruvate + D-Glyceraldehyde 3-phosphate <=> 1-Deoxy-D-xylulose 5-phosphate + CO2 (R05636, EC 2.2.1.7). Catalysed by 1-deoxy-D-xylulose-5-phosphate synthase: Thena_0995.
  [Enzyme]-cysteine + L-Cysteine => [Enzyme]-S-sulfanylcysteine. [Enzyme]-cysteine + L-Cysteine <=> [Enzyme]-S-sulfanylcysteine + L-Alanine (R07460, EC 2.8.1.7). Catalysed by cysteine desulfurase: Thena_0212, Thena_1114.
